One subsystem of AGORA2 Roseburia hominis ERR1022292, a genome-scale metabolic model of Roseburia hominis ERR1022292, version 2.01: 14 reactions and 17 genes.

1. 1-deoxy-D-xylulose 5-phosphate synthase, EC 4.1.3.37
   Glyceraldehyde 3-phosphate + H+ + Pyruvate => CO2 + 1-deoxy-D-xylulose 5-phosphate  (cytosol)
   Genes: ERR1022292.contigs.RAST.CDS.5088 or ERR1022292.contigs.RAST.CDS.2952

2. 1-deoxy-D-xylulose reductoisomerase, reversible, EC 1.1.1.267
   1-deoxy-D-xylulose 5-phosphate + H+ + NADPH <=> 2-C-methyl-D-erythritol 4-phosphate + NADP+  (cytosol)
   Genes: ERR1022292.contigs.RAST.CDS.3197 or ERR1022292.contigs.RAST.CDS.5317

3. 2-C-methyl-D-erythritol 4-phosphate cytidylyltransferase, EC 2.7.7.60
   2-C-methyl-D-erythritol 4-phosphate + CTP + H+ => 4-(cytidine 5-diphospho)-2-C-methyl-D-erythritol + Diphosphate  (cytosol)
   Genes: ERR1022292.contigs.RAST.CDS.4789 or ERR1022292.contigs.RAST.CDS.2803

4. 4-(cytidine 5-diphospho)-2-C-methyl-D-erythritol kinase, EC 2.7.1.148
   4-(cytidine 5-diphospho)-2-C-methyl-D-erythritol + ATP => 2-phospho-4-(cytidine 5-diphospho)-2-C-methyl-D-erythritol + ADP + H+  (cytosol)
   Genes: ERR1022292.contigs.RAST.CDS.2298 or ERR1022292.contigs.RAST.CDS.4175

5. 2-C-methyl-D-erythritol 2,4-cyclodiphosphate synthase, EC 4.6.1.12
   2-phospho-4-(cytidine 5-diphospho)-2-C-methyl-D-erythritol => 2-C-methyl-D-erythritol 2,4-cyclodiphosphate + CMP  (cytosol)
   Genes: ERR1022292.contigs.RAST.CDS.530 or ERR1022292.contigs.RAST.CDS.3096

6. 2C-methyl-D-erythritol 2,4 cyclodiphosphate dehydratase, EC 1.17.7.1
   2-C-methyl-D-erythritol 2,4-cyclodiphosphate + NADH => 1-hydroxy-2-methyl-2-(E)-butenyl 4-diphosphate + H2O + NAD+  (cytosol)
   Genes: ERR1022292.contigs.RAST.CDS.5315 or ERR1022292.contigs.RAST.CDS.3285

7. 1-hydroxy-2-methyl-2-(E)-butenyl 4-diphosphate reductase (dmpp), EC 1.17.1.2
   1-hydroxy-2-methyl-2-(E)-butenyl 4-diphosphate + H+ + NADH => Dimethylallyl diphosphate + H2O + NAD+  (cytosol)
   Genes: ERR1022292.contigs.RAST.CDS.3485 or ERR1022292.contigs.RAST.CDS.5786 or ERR1022292.contigs.RAST.CDS.5787

8. 4-hydroxy-3-methylbut-2-enyl diphosphate reductase (NADP), reversible, EC 1.17.1.2
   1-hydroxy-2-methyl-2-(E)-butenyl 4-diphosphate + H+ + NADPH <=> Dimethylallyl diphosphate + H2O + NADP+  (cytosol)
   Genes: ERR1022292.contigs.RAST.CDS.3485 or ERR1022292.contigs.RAST.CDS.5786 or ERR1022292.contigs.RAST.CDS.5787

9. 1-hydroxy-2-methyl-2-(E)-butenyl 4-diphosphate reductase (ipdp), EC 1.17.1.2
   1-hydroxy-2-methyl-2-(E)-butenyl 4-diphosphate + H+ + NADH => H2O + Isopentenyl diphosphate + NAD+  (cytosol)
   Genes: ERR1022292.contigs.RAST.CDS.3485 or ERR1022292.contigs.RAST.CDS.5786 or ERR1022292.contigs.RAST.CDS.5787

10. geranylgeranyltranstransferase, EC 2.5.1.81
   2-trans,6-trans,10-trans-geranylgeranyl diphosphate(3-) + Isopentenyl diphosphate => all-trans-Pentaprenyl diphosphate + Diphosphate  (cytosol)
   Genes: ERR1022292.contigs.RAST.CDS.5770 or ERR1022292.contigs.RAST.CDS.4738

11. trans-pentaprenyltranstransferase, EC 2.5.1.90
   Isopentenyl diphosphate + all-trans-Pentaprenyl diphosphate => all-trans-Hexaprenyl diphosphate + Diphosphate  (cytosol)
   Genes: ERR1022292.contigs.RAST.CDS.4738 or ERR1022292.contigs.RAST.CDS.5770

12. trans-hexaprenyltranstransferase, EC 2.5.1.30
   all-trans-Hexaprenyl diphosphate + Isopentenyl diphosphate => all-trans-Heptaprenyl diphosphate + Diphosphate  (cytosol)
   Genes: unknown gene and (ERR1022292.contigs.RAST.CDS.4738 or ERR1022292.contigs.RAST.CDS.5770)

13. all-trans-Heptaprenyltransferase, EC 2.5.1.90
   all-trans-Heptaprenyl diphosphate + Isopentenyl diphosphate => all-trans-Octaprenyl diphosphate + Diphosphate  (cytosol)

14. isopentenyl-diphosphateNAD(P)+ oxidoreductase, EC 1.17.1.2
   1-hydroxy-2-methyl-2-(E)-butenyl 4-diphosphate + H+ + NADPH => H2O + Isopentenyl diphosphate + NADP+  (cytosol)
   Genes: ERR1022292.contigs.RAST.CDS.5787 or ERR1022292.contigs.RAST.CDS.5786 or ERR1022292.contigs.RAST.CDS.3485

Subsystem: Terpenoid backbone biosynthesis